Organism: Mus musculus (translated from human by orthology)
Modification: phosphorylation
Evidence: text mining, prediction, high-throughput screens or automatic expansion of pathway diagrams; not curated as such by hand; the effect may be indirect

Proteins and sites reported downstream:
1. Map2k3: Ser218 [NCI-PID; PMID 17396146, 9786855]; Thr222 [NCI-PID; PMID 17396146, 9786855]
2. Map2k6: Ser207 [NCI-PID; PMID 17396146, 9786855]; Thr211 [NCI-PID; PMID 17396146, 9786855]

Upstream protein: Taok3
Protein name: Serine/threonine-protein kinase TAO3